Organism: Pieris macdunnoughi. Proteins placed by automatic annotation (unreviewed entries).

Sub-pathway: dimethylallyl diphosphate from isopentenyl diphosphate
Step 1 of 1: isopentenyl-diphosphate Delta-isomerase (EC 5.3.3.2). Genes: PMACD_LOCUS8541 (A0A821TD44)
  isopentenyl diphosphate = dimethylallyl diphosphate [RHEA:23284]

Pathway: dimethylallyl diphosphate biosynthesis (isoprenoid biosynthesis) in Pieris macdunnoughi.
